indole-3-acetate inactivation IX

Organism: Zea mays CML333
Source: MaizeGDB_E2P2_CML333 E2P2 pathway table (computationally predicted pathway/genome database)

Reaction steps:
1. UDP-α-D-glucose + (indol-3-yl)acetate => indole-3-acetyl-β-1-D-glucose + UDP (EC 2.4.1.121; 2.4.1.121-RXN)
   enzyme: indole-3-acetate beta-glucosyltransferase, encoded by Zm00026ab053860
2. myo-inositol + indole-3-acetyl-β-1-D-glucose => indol-3-yl-acetyl-myo-inositol + β-D-glucopyranose (EC 2.3.1.72; 2.3.1.72-RXN)
   no enzyme is linked to this step in the database
3. UDP-L-arabinose + indol-3-yl-acetyl-myo-inositol => UDP + indole-3-yl-acetyl-myo-inositol L-arabinoside (EC 2.4.2.34; 2.4.2.34-RXN)
   no enzyme is linked to this step in the database
4. indol-3-yl-acetyl-myo-inositol + UDP-D-galactose => 5-O-(indol-3-ylacetyl-myo-inositol) D-galactoside + UDP (EC 2.4.1.156; 2.4.1.156-RXN)
   no enzyme is linked to this step in the database
   follows step 2

Genes (1): Zm00026ab053860

Identifier: PWY-1741
Synonyms: indole-3-acetic acid conjugate biosynthesis I; IAA conjugation I
Pathway class: Auxin Biosynthesis; Cyclitol Degradation
Expected taxonomic range: Embryophyta
Evidence in the reference record: computational

Summary (from the reference record of this pathway):
There are two types of IAA conjugates: ester and amide conjugates. The ester conjugates are formed with sugars or polyols through an oxygen bridge, whereas the amide conjugates are formed with amino acids or polypeptides through an amide bond. The content of conjugates varies among different plants. The majority of IAA conjugates in maize endosperm are ester conjugates, whereas Arabidopsis leaves contain mainly amide conjugates. IAA conjugates play important roles in IAA homeostasis. They could serve as either intermediates for further degradation, or storage forms for the free IAA. Both ester and amide conjugates have been reported converted back to free IAA by hydrolysis. The biosynthetic pathway of IAA conjugates was best studied in maize endosperm. The first reaction of the pathway, which is energetically unfavorable, is coupled with the next energetically favorable reaction to drive the pathway. Thus maize kernels contain small amounts conjugates of IAA and glucose. The IAA and myo-inositol conjugate can be further glycosylated as shown here.
